# Nucleotide metabolism > purines > salvage pathway

Organism: Eragrostis curvula
Source: MapMan bin assignment (PLAZA 5.0)

Nucleotide metabolism > purines > salvage pathway > adenine phosphoribosyltransferase (6):
EJB05_00703, EJB05_20809, EJB05_20812, EJB05_20817, EJB05_20819, EJB05_38846

Nucleotide metabolism > purines > salvage pathway > hypoxanthine/guanine phosphoribosyltransferase (2):
EJB05_33171, EJB05_55449

Nucleotide metabolism > purines > salvage pathway > adenosine kinase (3):
EJB05_20711, EJB05_38707, EJB05_38692

Identifier: 6.1.3
Parent bin: Nucleotide metabolism > purines
Child terms with annotated genes: Nucleotide metabolism > purines > salvage pathway > adenine phosphoribosyltransferase (6); Nucleotide metabolism > purines > salvage pathway > hypoxanthine/guanine phosphoribosyltransferase (2); Nucleotide metabolism > purines > salvage pathway > adenosine kinase (3)
